A KEGG organism pathway
Organism: Flavisolibacter tropicus (Prokaryotes > Bacteria > Bacteroidota > Flavisolibacter)
Genes are placed on KEGG's reference pathway by orthology. The organism may not use every step.

[Reaction sequence 1]
1) 5-Phospho-alpha-D-ribose 1-diphosphate + L-Glutamine => 5-Phosphoribosylamine. 5-Phosphoribosylamine + Diphosphate + L-Glutamate <=> L-Glutamine + 5-Phospho-alpha-D-ribose 1-diphosphate + H2O (R01072, EC 2.4.2.14). Catalysed by amidophosphoribosyltransferase: SY85_13390.
2) 5-Phosphoribosylamine => 5'-Phosphoribosylglycinamide. ATP + 5-Phosphoribosylamine + Glycine <=> ADP + Orthophosphate + 5'-Phosphoribosylglycinamide (R04144, EC 6.3.4.13). Catalysed by phosphoribosylamine---glycine ligase: SY85_18665.
3) 5'-Phosphoribosylglycinamide => 5'-Phosphoribosyl-N-formylglycinamide. 10-Formyltetrahydrofolate + 5'-Phosphoribosylglycinamide <=> Tetrahydrofolate + 5'-Phosphoribosyl-N-formylglycinamide (R04325, EC 2.1.2.2). Catalysed by phosphoribosylglycinamide formyltransferase 1: SY85_16805.
4) 5'-Phosphoribosyl-N-formylglycinamide => 2-(Formamido)-N1-(5'-phosphoribosyl)acetamidine. ATP + 5'-Phosphoribosyl-N-formylglycinamide + L-Glutamine + H2O <=> ADP + Orthophosphate + 2-(Formamido)-N1-(5'-phosphoribosyl)acetamidine + L-Glutamate (R04463, EC 6.3.5.3). Catalysed by phosphoribosylformylglycinamidine synthase subunit PurS: SY85_09380; phosphoribosylformylglycinamidine synthase subunit PurQ / glutaminase: SY85_08415; phosphoribosylformylglycinamidine synthase subunit PurL: SY85_06315.
5) 2-(Formamido)-N1-(5'-phosphoribosyl)acetamidine => Aminoimidazole ribotide. ATP + 2-(Formamido)-N1-(5'-phosphoribosyl)acetamidine <=> ADP + Orthophosphate + Aminoimidazole ribotide (R04208, EC 6.3.3.1). Catalysed by phosphoribosylformylglycinamidine cyclo-ligase: SY85_01695.
6) Aminoimidazole ribotide => 5-Carboxyamino-1-(5-phospho-D-ribosyl)imidazole. ATP + Aminoimidazole ribotide + HCO3- <=> ADP + Orthophosphate + 5-Carboxyamino-1-(5-phospho-D-ribosyl)imidazole (R07404, EC 6.3.4.18). Catalysed by 5-(carboxyamino)imidazole ribonucleotide synthase: SY85_04605.
7) 5-Carboxyamino-1-(5-phospho-D-ribosyl)imidazole <=> 1-(5-Phospho-D-ribosyl)-5-amino-4-imidazolecarboxylate (R07405, EC 5.4.99.18). Catalysed by 5-(carboxyamino)imidazole ribonucleotide mutase: SY85_04625.
8) 1-(5-Phospho-D-ribosyl)-5-amino-4-imidazolecarboxylate <=> 1-(5'-Phosphoribosyl)-5-amino-4-(N-succinocarboxamide)-imidazole. ATP + 1-(5-Phospho-D-ribosyl)-5-amino-4-imidazolecarboxylate + L-Aspartate <=> ADP + Orthophosphate + 1-(5'-Phosphoribosyl)-5-amino-4-(N-succinocarboxamide)-imidazole (R04591, EC 6.3.2.6). Catalysed by phosphoribosylaminoimidazole-succinocarboxamide synthase: SY85_01665.
9) 1-(5'-Phosphoribosyl)-5-amino-4-(N-succinocarboxamide)-imidazole <=> 1-(5'-Phosphoribosyl)-5-amino-4-imidazolecarboxamide. 1-(5'-Phosphoribosyl)-5-amino-4-(N-succinocarboxamide)-imidazole <=> Fumarate + 1-(5'-Phosphoribosyl)-5-amino-4-imidazolecarboxamide (R04559, EC 4.3.2.2). Catalysed by adenylosuccinate lyase: SY85_05640.
10) 1-(5'-Phosphoribosyl)-5-amino-4-imidazolecarboxamide => 1-(5'-Phosphoribosyl)-5-formamido-4-imidazolecarboxamide. 10-Formyltetrahydrofolate + 1-(5'-Phosphoribosyl)-5-amino-4-imidazolecarboxamide <=> Tetrahydrofolate + 1-(5'-Phosphoribosyl)-5-formamido-4-imidazolecarboxamide (R04560, EC 2.1.2.3). Catalysed by phosphoribosylaminoimidazolecarboxamide formyltransferase / IMP cyclohydrolase: SY85_17655.
11) 1-(5'-Phosphoribosyl)-5-formamido-4-imidazolecarboxamide <=> IMP. IMP + H2O <=> 1-(5'-Phosphoribosyl)-5-formamido-4-imidazolecarboxamide (R01127, EC 3.5.4.10). Catalysed by phosphoribosylaminoimidazolecarboxamide formyltransferase / IMP cyclohydrolase: SY85_17655.

[Reaction sequence 2]
1) IMP => Xanthosine 5'-phosphate. IMP + NAD+ + H2O <=> Xanthosine 5'-phosphate + NADH + H+ (R01130, EC 1.1.1.205). Catalysed by IMP dehydrogenase: SY85_08325.
2) Xanthosine 5'-phosphate => GMP. ATP + Xanthosine 5'-phosphate + Ammonia <=> AMP + Diphosphate + GMP (R01230, EC 6.3.5.2). Catalysed by GMP synthase (glutamine-hydrolysing): guaA (SY85_08850). Alternatively: ATP + Xanthosine 5'-phosphate + L-Glutamine + H2O <=> AMP + Diphosphate + GMP + L-Glutamate (R01231, EC 6.3.5.2). Catalysed by GMP synthase (glutamine-hydrolysing): guaA.
3) GMP <=> GDP. ATP + GMP <=> ADP + GDP (R00332, EC 2.7.4.8). Catalysed by guanylate kinase: SY85_15280.
4) GDP <=> GTP. ATP + GDP <=> ADP + GTP (R00330, EC 2.7.4.6). Catalysed by nucleoside-diphosphate kinase: SY85_02540.

[Reaction sequence 3]
1) IMP => N6-(1,2-Dicarboxyethyl)-AMP. GTP + IMP + L-Aspartate <=> GDP + Orthophosphate + N6-(1,2-Dicarboxyethyl)-AMP (R01135, EC 6.3.4.4). Catalysed by adenylosuccinate synthase: SY85_21040.
2) N6-(1,2-Dicarboxyethyl)-AMP => AMP. N6-(1,2-Dicarboxyethyl)-AMP <=> Fumarate + AMP (R01083, EC 4.3.2.2). Catalysed by adenylosuccinate lyase: SY85_05640.
3) AMP <=> ADP. ATP + AMP <=> 2 ADP (R00127, EC 2.7.4.3). Catalysed by adenylate kinase: SY85_15045.
4) ADP <=> ATP. ATP + NDP <=> ADP + Nucleoside triphosphate (R00331, EC 2.7.4.6). Catalysed by nucleoside-diphosphate kinase: SY85_02540.

[Reaction sequence 4]
1) ADP => dADP. dADP + Thioredoxin disulfide + H2O <=> Thioredoxin + ADP (R02017, EC 1.17.4.1). Catalysed by ribonucleoside-diphosphate reductase alpha chain: SY85_19450, SY85_20970; ribonucleoside-diphosphate reductase beta chain: SY85_19445.
2) dADP <=> dATP. ATP + dADP <=> ADP + dATP (R01137, EC 2.7.4.6). Catalysed by nucleoside-diphosphate kinase: SY85_02540.
3) New starting compound: GDP => dGDP. dGDP + Thioredoxin disulfide + H2O <=> GDP + Thioredoxin (R02019, EC 1.17.4.1). Catalysed by ribonucleoside-diphosphate reductase alpha chain: SY85_19450, SY85_20970; ribonucleoside-diphosphate reductase beta chain: SY85_19445.
4) dGDP <=> dGTP. ATP + dGDP <=> ADP + dGTP (R01857, EC 2.7.4.6). Catalysed by nucleoside-diphosphate kinase: SY85_02540.
5) New starting compound: CDP => dCDP. dCDP + Thioredoxin disulfide + H2O <=> Thioredoxin + CDP (R02024, EC 1.17.4.1). Catalysed by ribonucleoside-diphosphate reductase alpha chain: SY85_19450, SY85_20970; ribonucleoside-diphosphate reductase beta chain: SY85_19445.
6) dCDP => dCTP. ATP + dCDP <=> ADP + dCTP (R02326, EC 2.7.4.6). Catalysed by nucleoside-diphosphate kinase: SY85_02540.
7) New starting compound: UDP => dUDP. dUDP + Thioredoxin disulfide + H2O <=> Thioredoxin + UDP (R02018, EC 1.17.4.1). Catalysed by ribonucleoside-diphosphate reductase alpha chain: SY85_19450, SY85_20970; ribonucleoside-diphosphate reductase beta chain: SY85_19445.
8) dUDP => dUTP. ATP + dUDP <=> ADP + dUTP (R02331, EC 2.7.4.6). Catalysed by nucleoside-diphosphate kinase: SY85_02540.

[Reaction sequence 5 (genes listed for only part of it)]
1) GMP => Guanosine. GMP + H2O <=> Guanosine + Orthophosphate (R01227, EC 3.1.3.5). Catalysed by 5'-nucleotidase: SY85_08095; 5'/3'-nucleotidase: SY85_08895, SY85_14035.
2) Guanosine <=> Guanine. Guanosine + Orthophosphate <=> Guanine + alpha-D-Ribose 1-phosphate (R02147, EC 2.4.2.1). Catalysed by purine-nucleoside phosphorylase: SY85_06355.
3) Guanine => Xanthine. Reaction R01676. No gene is listed for this step.
4) Xanthine => Urate. Reaction R02103 or R02107. No gene is listed for this step.

[Further reactions]
  IMP => Inosine. IMP + H2O <=> Inosine + Orthophosphate (R01126, EC 3.1.3.5). Catalysed by 5'-nucleotidase: SY85_08095; 5'/3'-nucleotidase: SY85_08895, SY85_14035.
  AMP => Adenosine. AMP + H2O <=> Adenosine + Orthophosphate (R00183, EC 3.1.3.5). Catalysed by 5'-nucleotidase: SY85_08095; 5'/3'-nucleotidase: SY85_08895, SY85_14035.
  Inosine <=> Hypoxanthine. Inosine + Orthophosphate <=> Hypoxanthine + alpha-D-Ribose 1-phosphate (R01863, EC 2.4.2.1). Catalysed by purine-nucleoside phosphorylase: SY85_06355.
  D-Ribose 5-phosphate => 5-Phospho-alpha-D-ribose 1-diphosphate. ATP + D-Ribose 5-phosphate <=> AMP + 5-Phospho-alpha-D-ribose 1-diphosphate (R01049, EC 2.7.6.1). Catalysed by ribose-phosphate pyrophosphokinase: SY85_21285.
  AMP => Adenine. AMP + H2O <=> Adenine + D-Ribose 5-phosphate (R00182, EC 3.2.2.4). Catalysed by AMP nucleosidase: SY85_06880.
  Adenine => Hypoxanthine. Adenine + H2O <=> Hypoxanthine + Ammonia (R01244, EC 3.5.4.2). Catalysed by adenine deaminase: SY85_11310.
  Hypoxanthine => IMP. IMP + Diphosphate <=> Hypoxanthine + 5-Phospho-alpha-D-ribose 1-diphosphate (R01132, EC 2.4.2.8). Catalysed by hypoxanthine phosphoribosyltransferase: SY85_09615.
  Adenine <=> Deoxyadenosine. Deoxyadenosine + Orthophosphate <=> Adenine + 2-Deoxy-D-ribose 1-phosphate (R02557, EC 2.4.2.1). Catalysed by purine-nucleoside phosphorylase: SY85_06355.
  Deoxyadenosine => dAMP. ATP + Deoxyadenosine <=> ADP + dAMP (R02089, EC 2.7.1.76). Catalysed by deoxyadenosine/deoxycytidine kinase: SY85_09350.
  dAMP <=> dADP. ATP + dAMP <=> ADP + dADP (R01547, EC 2.7.4.3). Catalysed by adenylate kinase: SY85_15045.
  dAMP <=> Deoxyadenosine. dAMP + H2O <=> Deoxyadenosine + Orthophosphate (R02088, EC 3.1.3.5). Catalysed by 5'-nucleotidase: SY85_08095; 5'/3'-nucleotidase: SY85_08895, SY85_14035.
  Deoxyinosine <=> Hypoxanthine. Deoxyinosine + Orthophosphate <=> Hypoxanthine + 2-Deoxy-D-ribose 1-phosphate (R02748, EC 2.4.2.1). Catalysed by purine-nucleoside phosphorylase: SY85_06355.
  Adenosine <=> Adenine. Adenosine + Orthophosphate <=> Adenine + alpha-D-Ribose 1-phosphate (R01561, EC 2.4.2.1). Catalysed by purine-nucleoside phosphorylase: SY85_06355.
  Xanthine => Xanthosine 5'-phosphate. Xanthosine 5'-phosphate + Diphosphate <=> Xanthine + 5-Phospho-alpha-D-ribose 1-diphosphate (R02142, EC 2.4.2.8). Catalysed by hypoxanthine phosphoribosyltransferase: SY85_09615.
  Xanthosine 5'-phosphate => Xanthosine. Xanthosine 5'-phosphate + H2O <=> Xanthosine + Orthophosphate (R02719, EC 3.1.3.5). Catalysed by 5'-nucleotidase: SY85_08095; 5'/3'-nucleotidase: SY85_08895, SY85_14035.
  Xanthosine <=> Xanthine. Xanthosine + Orthophosphate <=> Xanthine + alpha-D-Ribose 1-phosphate (R02297, EC 2.4.2.1). Catalysed by purine-nucleoside phosphorylase: SY85_06355.
  ATP => 3',5'-Cyclic AMP. ATP <=> 3',5'-Cyclic AMP + Diphosphate (R00089, EC 4.6.1.1). Catalysed by adenylate cyclase: SY85_03480, SY85_04155.
  3',5'-Cyclic AMP => AMP. 3',5'-Cyclic AMP + H2O <=> AMP (R00191, EC 3.1.4.53). Catalysed by 3',5'-cyclic-AMP phosphodiesterase: SY85_17590, SY85_18295.
  Guanine => GMP. GMP + Diphosphate <=> Guanine + 5-Phospho-alpha-D-ribose 1-diphosphate (R01229, EC 2.4.2.8). Catalysed by hypoxanthine phosphoribosyltransferase: SY85_09615.
  dGTP => dGMP. dGTP + H2O <=> dGMP + Diphosphate (R01855, EC 3.6.1.-). Catalysed by XTP/dITP diphosphohydrolase: SY85_06260.
  dGMP <=> Deoxyguanosine. dGMP + H2O <=> Deoxyguanosine + Orthophosphate (R01968, EC 3.1.3.5). Catalysed by 5'-nucleotidase: SY85_08095; 5'/3'-nucleotidase: SY85_08895, SY85_14035.
  dGMP <=> dGDP. ATP + dGMP <=> ADP + dGDP (R02090, EC 2.7.4.8). Catalysed by guanylate kinase: SY85_15280.
  N6-Succino-2-amino-2'-deoxyadenylate => dZMP. N6-Succino-2-amino-2'-deoxyadenylate <=> dZMP + Fumarate (R12851, EC 4.3.2.2). Catalysed by adenylosuccinate lyase: SY85_05640.
  dZMP => dZDP. dZMP + ATP <=> dZDP + ADP (R12852, EC 2.7.4.8). Catalysed by guanylate kinase: SY85_15280.
  dZDP => dZTP. dZDP + ATP <=> dZTP + ADP (R12853, EC 2.7.4.6). Catalysed by nucleoside-diphosphate kinase: SY85_02540.
  Deoxyguanosine <=> Guanine. Deoxyguanosine + Orthophosphate <=> Guanine + 2-Deoxy-D-ribose 1-phosphate (R01969, EC 2.4.2.1). Catalysed by purine-nucleoside phosphorylase: SY85_06355.
  dGTP => Deoxyguanosine. dGTP + H2O <=> Deoxyguanosine + Triphosphate (R01856, EC 3.1.5.1). Catalysed by dGTPase: SY85_04005.
  GTP => Guanosine 3'-diphosphate 5'-triphosphate. ATP + GTP <=> AMP + Guanosine 3'-diphosphate 5'-triphosphate (R00429, EC 2.7.6.5). Catalysed by GTP diphosphokinase / guanosine-3',5'-bis(diphosphate) 3'-diphosphatase: SY85_21025.
  Guanosine 3'-diphosphate 5'-triphosphate <=> Guanosine 3',5'-bis(diphosphate). Guanosine 3'-diphosphate 5'-triphosphate + H2O <=> Guanosine 3',5'-bis(diphosphate) + Orthophosphate (R03409, EC 3.6.1.11, 3.6.1.40). Catalysed by exopolyphosphatase / guanosine-5'-triphosphate,3'-diphosphate pyrophosphatase: SY85_01770.
  Guanosine 3',5'-bis(diphosphate) <=> GDP. Guanosine 3',5'-bis(diphosphate) + H2O <=> GDP + Diphosphate (R00336, EC 3.1.7.2). Catalysed by GTP diphosphokinase / guanosine-3',5'-bis(diphosphate) 3'-diphosphatase: SY85_21025; guanosine-3',5'-bis(diphosphate) 3'-pyrophosphohydrolase: SY85_23190.
  GTP => 3',5'-Cyclic GMP. GTP <=> 3',5'-Cyclic GMP + Diphosphate (R00434, EC 4.6.1.1). Catalysed by adenylate cyclase: SY85_03480, SY85_04155.
  IDP <=> ITP. ATP + IDP <=> ADP + ITP (R00722, EC 2.7.4.6). Catalysed by nucleoside-diphosphate kinase: SY85_02540.
  ITP => IMP. ITP + H2O <=> IMP + Diphosphate (R00720, EC 3.6.1.66). Catalysed by XTP/dITP diphosphohydrolase: SY85_06260.
  alpha-D-Ribose 1-phosphate <=> D-Ribose 5-phosphate (R01057, EC 5.4.2.2). Catalysed by phosphoglucomutase: SY85_01615.
  XTP => Xanthosine 5'-phosphate. XTP + H2O <=> Xanthosine 5'-phosphate + Diphosphate (R02720, EC 3.6.1.66). Catalysed by XTP/dITP diphosphohydrolase: SY85_06260.
  dIDP <=> dITP. ATP + dIDP <=> ADP + dITP (R03530, EC 2.7.4.6). Catalysed by nucleoside-diphosphate kinase: SY85_02540.
  dITP => 2'-Deoxyinosine 5'-phosphate. dITP + H2O <=> 2'-Deoxyinosine 5'-phosphate + Diphosphate (R03531, EC 3.6.1.66). Catalysed by XTP/dITP diphosphohydrolase: SY85_06260.
  3'-AMP => Adenosine. 3'-AMP + H2O <=> Adenosine + Orthophosphate (R01562, EC 3.1.3.6). Catalysed by 5'/3'-nucleotidase: SY85_08895, SY85_14035.
  Guanosine 3'-phosphate => Guanosine. Guanosine 3'-phosphate + H2O <=> Guanosine + Orthophosphate (R02148, EC 3.1.3.6). Catalysed by 5'/3'-nucleotidase: SY85_08895, SY85_14035.
  Sulfate => Adenylyl sulfate. ATP + Sulfate <=> Diphosphate + Adenylyl sulfate (R00529, EC 2.7.7.4). Catalysed by sulfate adenylyltransferase subunit 1: SY85_11130; sulfate adenylyltransferase subunit 2: SY85_11140.

Name of this pathway: Purine metabolism - Flavisolibacter tropicus
KEGG pathway fla00230
Class: Metabolism > Nucleotide metabolism

[Modules complete in this genome]
  De novo purine biosynthesis, PRPP + glutamine => IMP (M00048)
  Adenine ribonucleotide biosynthesis, IMP => ADP,ATP (M00049)
  Guanine ribonucleotide biosynthesis, IMP => GDP,GTP (M00050)
  Deoxyribonucleotide biosynthesis, ADP/GDP/CDP/UDP => dATP/dGTP/dCTP/dUTP (M00053)
  PRPP biosynthesis, ribose-5P => PRPP (M00005)
